Organism: Rattus norvegicus (translated from human by orthology)

Regulation collected from pathway and interaction resources:
1. A6IW61 acts on [this gene product] [BioGRID, HPRD, InnateDB, PhosphoPoint; PMID 32889079, 14585990]
2. Chuk acts on [this gene product] [HPRD, InnateDB, PhosphoPoint; PMID 14585990]
3. A0A0G2JSI8 regulates transcription of [this gene product] [HTRIdb; PMID 20610535]
4. Binding partners, no direction known: A6I047 [DIP, HINT, Lit-BM-17; PMID 19966799, 33961781, 35271311, 16964240, 20551172, 26038816]; A6IYM5 [HPRD, InnateDB; PMID 14585990]; Ikbkg [HPRD, InnateDB, SPIKE; PMID 14585990, 16189514]; Tnfrsf1a [BioGRID, HPRD, SPIKE, Wang; PMID 20458742, 14585990, 16189514]; Traf2 [BioGRID, HINT, HPRD, InnateDB, SPIKE; PMID 16876162, 14585990, 16713569]

Target: Trpc4ap
Identifier: A6KI52